Regulon: Sobic.001G120900 targets (part 2 of 4)
Species: Sorghum bicolor
Database: PlantRegMap
Method: promoter scan with the factor's binding motif, no further support

Genes with the motif in their promoter, continued:
Sobic.004G178000, Sobic.010G168000, Sobic.010G173900, Sobic.010G219600, Sobic.010G192900, Sobic.010G033600, Sobic.005G232200, Sobic.010G153700, Sobic.005G110508, Sobic.003G429000, Sobic.010G111750, Sobic.002G127100, Sobic.003G379301, Sobic.003G320200, Sobic.009G237700, Sobic.005G066800, Sobic.001G075600, Sobic.009G134200, Sobic.005G002350, Sobic.003G257650, Sobic.004G067300, Sobic.002G220200, Sobic.002G392800, Sobic.001G227000, Sobic.003G089700,
Sobic.002G334200, Sobic.005G211301, Sobic.003G021200, Sobic.005G187500, Sobic.008G091671, Sobic.008G093300, Sobic.004G226400, Sobic.001G073000, Sobic.001G531600, Sobic.003G267200, Sobic.001G008600, Sobic.003G390000, Sobic.005G198901, Sobic.002G429800, Sobic.003G022500, Sobic.004G143100, Sobic.003G040000, Sobic.003G345200, Sobic.001G419300, Sobic.001G500700, Sobic.004G357500, Sobic.001G280100, Sobic.003G368200, Sobic.007G070500, Sobic.003G280600,
Sobic.010G169200, Sobic.001G141333, Sobic.010G075700, Sobic.001G334200, Sobic.003G258600, Sobic.003G296000, Sobic.009G008701, Sobic.007G079200, Sobic.009G255800, Sobic.004G116900, Sobic.003G444400, Sobic.009G148000, Sobic.002G123600, Sobic.002G417600, Sobic.004G231350, Sobic.003G175700, Sobic.001G082000, Sobic.009G086300, Sobic.008G116300, Sobic.003G074300, Sobic.003G260200, Sobic.010G114800, Sobic.003G217300, Sobic.009G181000, Sobic.002G326650,
Sobic.004G126200, Sobic.002G108200, Sobic.001G274700, Sobic.010G194700, Sobic.001G144150, Sobic.006G033900, Sobic.001G355000, Sobic.010G269800, Sobic.001G261300, Sobic.010G130100, Sobic.004G197200, Sobic.001G278700, Sobic.004G046200, Sobic.007G131950, Sobic.001G108350, Sobic.003G154900, Sobic.010G236800, Sobic.002G183000, Sobic.010G272900, Sobic.003G079900, Sobic.007G132300, Sobic.001G481800, Sobic.010G150700, Sobic.004G283900, Sobic.002G040700,
Sobic.003G036400, Sobic.003G210701, Sobic.009G131200, Sobic.003G416200, Sobic.002G229250, Sobic.004G179300, Sobic.001G543500, Sobic.004G208100, Sobic.009G087100, Sobic.003G198800, Sobic.001G503200, Sobic.001G291000, Sobic.003G156600, Sobic.001G278400, Sobic.003G208100, Sobic.006G268900, Sobic.010G056600, Sobic.002G379800, Sobic.010G277300, Sobic.005G110499, Sobic.008G184100, Sobic.003G134000, Sobic.002G330500, Sobic.009G026800, Sobic.001G176501,
Sobic.002G084200, Sobic.002G344900, Sobic.003G116900, Sobic.005G080600, Sobic.005G044600, Sobic.006G014566, Sobic.003G248800, Sobic.006G157700, Sobic.004G212300, Sobic.004G100600, Sobic.002G233800, Sobic.003G171032, Sobic.002G028700, Sobic.009G199900, Sobic.002G210700, Sobic.007G172200, Sobic.006G017100, Sobic.001G015800, Sobic.001G311100, Sobic.004G155900, Sobic.007G225500, Sobic.007G076100, Sobic.008G190500, Sobic.001G416700, Sobic.008G034400,
Sobic.004G272900, Sobic.006G078900, Sobic.007G085350, Sobic.001G376501, Sobic.007G099133, Sobic.008G143800, Sobic.004G176800, Sobic.001G009000, Sobic.003G021401, Sobic.008G035600, Sobic.007G126500, Sobic.001G402500, Sobic.005G193600, Sobic.009G001100, Sobic.004G177700, Sobic.008G021300, Sobic.003G202100, Sobic.001G365500, Sobic.004G185400, Sobic.002G222800, Sobic.010G209300, Sobic.009G252300, Sobic.010G048200, Sobic.001G271500, Sobic.009G065400,
Sobic.007G035800, Sobic.001G026400, Sobic.004G290800, Sobic.006G234400, Sobic.009G061500, Sobic.008G130000, Sobic.001G027600, Sobic.006G241400, Sobic.009G070100, Sobic.005G182600, Sobic.001G305400, Sobic.010G176800, Sobic.001G294800, Sobic.007G082500, Sobic.001G009600, Sobic.007G090475, Sobic.002G004800, Sobic.003G151000, Sobic.001G084000, Sobic.004G042300, Sobic.001G230000, Sobic.004G284300, Sobic.010G224800, Sobic.001G495148, Sobic.003G336100,
Sobic.006G028250, Sobic.004G176700, Sobic.002G137400, Sobic.007G031100, Sobic.002G127900, Sobic.006G280200, Sobic.004G012200, Sobic.009G104000, Sobic.003G242800, Sobic.004G346600, Sobic.010G173100, Sobic.001G048200, Sobic.009G057000, Sobic.002G240400, Sobic.002G087000, Sobic.001G057800, Sobic.001G373300, Sobic.006G204300, Sobic.001G013200, Sobic.003G211900, Sobic.001G117600, Sobic.009G208900, Sobic.002G195900, Sobic.001G489225, Sobic.006G114400,
Sobic.001G338500, Sobic.007G180200, Sobic.003G274400, Sobic.002G122600, Sobic.010G005600, Sobic.003G355400, Sobic.001G117900, Sobic.007G091500, Sobic.001G255450, Sobic.007G004000, Sobic.004G270600, Sobic.002G247200, Sobic.001G221400, Sobic.008G191900, Sobic.009G004300, Sobic.008G179200, Sobic.002G292100, Sobic.007G031800, Sobic.002G145000, Sobic.007G208100, Sobic.003G265400, Sobic.004G334501, Sobic.008G007000, Sobic.001G224200, Sobic.007G054800,
Sobic.004G130600, Sobic.004G198701, Sobic.010G135250, Sobic.004G201400, Sobic.008G080000, Sobic.003G088700, Sobic.003G371100, Sobic.010G242000, Sobic.009G138900, Sobic.008G096150, Sobic.001G153200, Sobic.008G117300, Sobic.009G189100, Sobic.001G244000, Sobic.003G267700, Sobic.009G143600, Sobic.006G094500, Sobic.005G172900, Sobic.001G289900, Sobic.006G074500, Sobic.001G323701, Sobic.003G157300, Sobic.003G267800, Sobic.003G037000, Sobic.003G031900,
Sobic.007G177500, Sobic.001G108300, Sobic.007G046400, Sobic.002G295800, Sobic.004G274600, Sobic.009G215500, Sobic.009G130700, Sobic.008G083650, Sobic.005G102700, Sobic.009G025400, Sobic.010G265800, Sobic.003G133700, Sobic.010G052500, Sobic.004G085500, Sobic.001G278000, Sobic.010G170900, Sobic.010G085400, Sobic.006G020350, Sobic.004G339300, Sobic.009G146500, Sobic.004G189600, Sobic.007G153500, Sobic.005G046001, Sobic.001G242000, Sobic.002G165140,
Sobic.006G216100, Sobic.009G036700, Sobic.004G116050, Sobic.002G002100, Sobic.001G332700, Sobic.007G098000, Sobic.007G226100, Sobic.001G462700, Sobic.001G115100, Sobic.007G107100, Sobic.007G162800, Sobic.002G070300, Sobic.001G173700, Sobic.003G201900, Sobic.004G002200, Sobic.001G136500, Sobic.005G230400, Sobic.004G128000, Sobic.003G330500, Sobic.003G430800, Sobic.002G091300, Sobic.005G139500, Sobic.009G092100, Sobic.007G204700, Sobic.001G216600,
Sobic.003G365200, Sobic.003G277400, Sobic.007G147800, Sobic.005G123300, Sobic.005G150000, Sobic.007G037800, Sobic.001G406300, Sobic.004G359300, Sobic.003G441200, Sobic.009G149200, Sobic.001G399200, Sobic.010G146350, Sobic.006G109200, Sobic.003G218500, Sobic.010G259800, Sobic.001G343500, Sobic.003G057050, Sobic.001G010800, Sobic.009G032350, Sobic.009G192300, Sobic.007G163700, Sobic.010G185350, Sobic.008G113500, Sobic.002G157400, Sobic.007G184600,
Sobic.001G139750, Sobic.003G153000, Sobic.005G150250, Sobic.009G155500, Sobic.002G022600, Sobic.002G250300, Sobic.010G008100, Sobic.001G225500, Sobic.003G037900, Sobic.005G083400, Sobic.001G004300, Sobic.002G281700, Sobic.001G111700, Sobic.002G170700, Sobic.009G148700, Sobic.002G198200, Sobic.008G095200, Sobic.002G145101, Sobic.006G253801, Sobic.005G077466, Sobic.007G185100, Sobic.006G081400, Sobic.002G355800, Sobic.001G009900, Sobic.010G272800,
Sobic.005G091400, Sobic.006G124500, Sobic.002G143766, Sobic.009G084300, Sobic.004G353100, Sobic.004G010600, Sobic.001G362001, Sobic.001G195600, Sobic.004G358700, Sobic.001G183633, Sobic.001G154900, Sobic.007G063000, Sobic.005G118400, Sobic.001G163900, Sobic.009G061800, Sobic.004G305500, Sobic.003G363900, Sobic.003G055200, Sobic.007G043600, Sobic.001G290900, Sobic.001G403500, Sobic.003G398100, Sobic.010G191301, Sobic.010G277800, Sobic.009G112101,
Sobic.001G132600, Sobic.004G119200, Sobic.007G008100, Sobic.003G272500, Sobic.006G229700, Sobic.010G094301, Sobic.004G210300, Sobic.009G017500, Sobic.002G425200, Sobic.009G233800, Sobic.008G017500, Sobic.003G313000, Sobic.003G020200, Sobic.006G103500, Sobic.007G164200, Sobic.008G150000, Sobic.005G182900, Sobic.004G351500, Sobic.009G002300, Sobic.006G055100, Sobic.007G005000, Sobic.005G108400, Sobic.001G032700, Sobic.004G052800, Sobic.009G184700,
Sobic.004G331700, Sobic.002G394550, Sobic.005G166900, Sobic.008G033800, Sobic.007G180800, Sobic.010G180000, Sobic.005G067300, Sobic.003G259000, Sobic.003G193200, Sobic.007G077900, Sobic.001G230400, Sobic.005G110436, Sobic.004G359700, Sobic.006G031900, Sobic.003G205000, Sobic.001G487250, Sobic.003G336300, Sobic.006G053500, Sobic.007G075200, Sobic.007G111400, Sobic.001G140600, Sobic.002G064900, Sobic.005G152250, Sobic.004G260600, Sobic.002G099000,
Sobic.009G005500, Sobic.005G195800, Sobic.007G052600, Sobic.004G307100, Sobic.010G243400, Sobic.002G212400, Sobic.008G181300, Sobic.001G487800, Sobic.007G144300, Sobic.001G391500, Sobic.001G256300, Sobic.003G214200, Sobic.001G227200, Sobic.001G446400, Sobic.003G233500, Sobic.001G191200, Sobic.001G237700, Sobic.006G004300, Sobic.010G105400, Sobic.007G044600, Sobic.005G077933, Sobic.009G173500, Sobic.005G063300, Sobic.009G205300, Sobic.010G236950,
Sobic.010G110332, Sobic.005G106600, Sobic.001G135600, Sobic.002G106000, Sobic.003G340600, Sobic.004G268400, Sobic.003G272300, Sobic.005G183200, Sobic.002G430500, Sobic.003G039300, Sobic.003G270500, Sobic.004G199100, Sobic.001G198600, Sobic.008G028700, Sobic.004G019300, Sobic.002G072400, Sobic.002G034500, Sobic.003G161500, Sobic.009G033900, Sobic.004G074900, Sobic.001G417500, Sobic.002G043000, Sobic.002G063850, Sobic.002G105200, Sobic.003G133900,
Sobic.005G037500, Sobic.009G203733, Sobic.001G014500, Sobic.004G147500, Sobic.004G117900, Sobic.001G149700, Sobic.002G067600, Sobic.010G226600, Sobic.005G076000, Sobic.002G144275, Sobic.005G127900, Sobic.003G325800, Sobic.005G196950, Sobic.010G161100, Sobic.004G142500, Sobic.004G079500, Sobic.005G176300, Sobic.002G303900, Sobic.003G099300, Sobic.004G330700, Sobic.006G054900, Sobic.003G311700, Sobic.010G027600, Sobic.005G117400, Sobic.010G055300,
Sobic.008G132300, Sobic.010G256400, Sobic.002G036150, Sobic.002G190100, Sobic.001G535200, Sobic.001G029200, Sobic.009G040800, Sobic.010G050800, Sobic.004G154700, Sobic.001G478800, Sobic.007G146400, Sobic.004G250700, Sobic.008G087900, Sobic.001G276200, Sobic.001G431200, Sobic.007G002900, Sobic.003G044800, Sobic.005G230200, Sobic.009G008600, Sobic.001G230050, Sobic.004G337400, Sobic.002G037900, Sobic.003G392800, Sobic.001G461200, Sobic.003G199900,
Sobic.009G119400, Sobic.007G063200, Sobic.001G260300, Sobic.008G071200, Sobic.008G016300, Sobic.002G390700, Sobic.001G233700, Sobic.003G013700, Sobic.003G360700, Sobic.001G013600, Sobic.009G049701, Sobic.010G171100, Sobic.003G270300, Sobic.001G499000, Sobic.008G096300, Sobic.001G423300, Sobic.009G159100, Sobic.007G216401, Sobic.003G222600, Sobic.001G323400, Sobic.001G176200, Sobic.008G177700, Sobic.006G192200, Sobic.009G222500, Sobic.001G346200,
Sobic.006G238200, Sobic.007G118600, Sobic.009G085200, Sobic.008G130500, Sobic.005G169700, Sobic.002G115000, Sobic.K043400, Sobic.004G021200, Sobic.006G248700, Sobic.010G176550, Sobic.004G241850, Sobic.003G151900, Sobic.010G107000, Sobic.004G076666, Sobic.008G115600, Sobic.006G144300, Sobic.004G030300, Sobic.004G007700, Sobic.002G401566, Sobic.004G083600, Sobic.010G146500, Sobic.004G183000, Sobic.010G071000, Sobic.010G050900, Sobic.009G076400,
Sobic.002G061200, Sobic.010G075600, Sobic.006G183701, Sobic.002G193600, Sobic.005G097400, Sobic.004G078600, Sobic.001G257100, Sobic.002G082300, Sobic.005G217832, Sobic.004G035750, Sobic.002G397600, Sobic.001G298100, Sobic.002G134200, Sobic.002G281800, Sobic.005G044000, Sobic.009G070300, Sobic.004G234766, Sobic.006G196000, Sobic.002G035800, Sobic.003G248700, Sobic.001G305200, Sobic.001G228300, Sobic.004G211600, Sobic.008G135100, Sobic.003G054500,
Sobic.003G162800, Sobic.008G098230, Sobic.009G044200, Sobic.008G088848, Sobic.001G350900, Sobic.008G088854, Sobic.004G209450, Sobic.003G281700, Sobic.006G252700, Sobic.003G246600, Sobic.004G103600, Sobic.010G088700, Sobic.005G061033, Sobic.001G222550, Sobic.007G091100, Sobic.007G223250, Sobic.003G193300, Sobic.003G183900, Sobic.002G368100, Sobic.003G192801, Sobic.003G240400, Sobic.002G335600, Sobic.004G298800, Sobic.009G223200, Sobic.001G178800,
Sobic.003G181000, Sobic.006G262300, Sobic.007G199901, Sobic.010G040300, Sobic.001G081400, Sobic.005G088500, Sobic.003G383200, Sobic.001G023700, Sobic.006G169400, Sobic.002G299300, Sobic.008G018100, Sobic.010G118600, Sobic.001G141400, Sobic.006G086700, Sobic.006G064100, Sobic.005G101800, Sobic.009G085900, Sobic.007G146001, Sobic.004G191600, Sobic.008G163900, Sobic.008G017100, Sobic.001G193800, Sobic.009G140900, Sobic.001G192900, Sobic.001G295500,
Sobic.005G207900, Sobic.006G159600, Sobic.004G311550, Sobic.004G294100, Sobic.001G270900, Sobic.001G521600, Sobic.001G381250, Sobic.008G091785, Sobic.005G173100, Sobic.002G293800, Sobic.003G045900, Sobic.006G113800, Sobic.006G028500, Sobic.010G118500, Sobic.003G292700, Sobic.004G056400, Sobic.010G165100, Sobic.001G533300, Sobic.006G167300, Sobic.004G210000, Sobic.003G101500, Sobic.001G171850, Sobic.006G027101, Sobic.003G081000, Sobic.009G020300,
Sobic.010G139400, Sobic.001G173900, Sobic.003G435900, Sobic.001G285200, Sobic.010G217400, Sobic.K009300, Sobic.009G198100, Sobic.002G340100, Sobic.009G116300, Sobic.004G270500, Sobic.001G446850, Sobic.001G471800, Sobic.K027900, Sobic.005G226450, Sobic.004G133201, Sobic.007G090445, Sobic.004G099100, Sobic.005G175800, Sobic.001G464400, Sobic.002G017800, Sobic.007G066050, Sobic.006G129532, Sobic.001G308100, Sobic.002G039900, Sobic.003G003200,
Sobic.010G064700, Sobic.001G372200, Sobic.001G517000, Sobic.002G046800, Sobic.004G155100, Sobic.001G198400, Sobic.007G030600, Sobic.001G152100, Sobic.003G434300, Sobic.003G303200, Sobic.008G004700, Sobic.007G201800, Sobic.001G180200, Sobic.005G107400, Sobic.004G345001, Sobic.010G273800, Sobic.001G206300, Sobic.003G354100, Sobic.007G149900, Sobic.006G057866, Sobic.003G308200, Sobic.010G096300, Sobic.005G227500, Sobic.003G152900, Sobic.002G209100,
Sobic.009G075100, Sobic.002G153800, Sobic.002G426201, Sobic.008G131550, Sobic.007G005900, Sobic.003G177500, Sobic.002G259200, Sobic.006G274600, Sobic.010G132500, Sobic.003G444300, Sobic.002G039800, Sobic.004G355700, Sobic.004G018500, Sobic.003G035332, Sobic.001G408200, Sobic.008G135000, Sobic.003G159600, Sobic.010G074900, Sobic.010G111450, Sobic.001G236800, Sobic.010G008600, Sobic.003G389150, Sobic.003G401000, Sobic.006G158100, Sobic.003G221900,
Sobic.007G031400, Sobic.004G052200, Sobic.005G183300, Sobic.005G001200, Sobic.010G179300, Sobic.001G016350, Sobic.010G053600, Sobic.006G044400, Sobic.004G264450, Sobic.001G150033, Sobic.004G285800, Sobic.005G093500, Sobic.001G016200, Sobic.001G310100, Sobic.006G167700, Sobic.001G188900, Sobic.009G195900, Sobic.006G111200, Sobic.007G179100, Sobic.010G127700, Sobic.003G294000, Sobic.003G234300, Sobic.004G340566, Sobic.004G250800, Sobic.009G121150,
Sobic.010G011100, Sobic.001G293550, Sobic.004G044000, Sobic.009G072033, Sobic.002G264900, Sobic.001G164900, Sobic.007G175000, Sobic.003G253800, Sobic.001G225900, Sobic.006G144400, Sobic.010G048300, Sobic.009G176700, Sobic.010G052100, Sobic.009G209500, Sobic.005G109900, Sobic.010G092000, Sobic.002G396100, Sobic.004G167100, Sobic.003G088500, Sobic.003G340700, Sobic.001G039900, Sobic.001G161900, Sobic.005G067966, Sobic.002G397650, Sobic.004G358900,
Sobic.010G129300, Sobic.005G179100, Sobic.003G131100, Sobic.008G192000, Sobic.002G001500, Sobic.003G120700, Sobic.005G068101, Sobic.006G125400, Sobic.009G234300, Sobic.002G330400, Sobic.005G194300, Sobic.003G442601, Sobic.010G229050, Sobic.001G192300, Sobic.004G335100, Sobic.008G146700, Sobic.006G041866, Sobic.010G108900, Sobic.003G284100, Sobic.001G234100, Sobic.006G194500, Sobic.001G384000, Sobic.009G079400, Sobic.003G229100, Sobic.002G418200,
Sobic.004G329300, Sobic.003G091550, Sobic.004G301800, Sobic.003G169966, Sobic.001G069800, Sobic.009G099000, Sobic.004G007100, Sobic.001G488950, Sobic.009G058500, Sobic.002G156400, Sobic.005G002000, Sobic.004G357100, Sobic.002G392500, Sobic.006G024600, Sobic.002G047800, Sobic.005G175100, Sobic.004G105500, Sobic.007G216201, Sobic.004G206800, Sobic.005G009200, Sobic.001G491500, Sobic.009G021400, Sobic.008G172900, Sobic.004G099050, Sobic.006G279100,
Sobic.003G216232, Sobic.007G171400, Sobic.005G002300, Sobic.010G013800, Sobic.006G271800, Sobic.004G347800, Sobic.004G215900, Sobic.010G265300, Sobic.003G300200, Sobic.005G033700, Sobic.002G318400, Sobic.004G223000, Sobic.008G165100, Sobic.001G540250, Sobic.010G162500, Sobic.006G180200, Sobic.008G186100, Sobic.003G063900, Sobic.001G244300, Sobic.002G005300, Sobic.004G239700, Sobic.003G105300, Sobic.009G147400, Sobic.007G047300, Sobic.002G120400,
Sobic.007G120200, Sobic.002G298800, Sobic.001G167000, Sobic.009G180000, Sobic.002G380600, Sobic.001G127800, Sobic.005G018300, Sobic.010G075800, Sobic.003G036200, Sobic.001G233600, Sobic.004G031700, Sobic.001G494300, Sobic.008G174500, Sobic.003G059200, Sobic.008G106600, Sobic.010G220300, Sobic.002G297900, Sobic.007G223200, Sobic.001G525900, Sobic.001G011800, Sobic.009G164100, Sobic.007G041900, Sobic.008G074400, Sobic.010G204600, Sobic.002G273200,
Sobic.007G120650, Sobic.010G116000, Sobic.008G072500, Sobic.001G457933, Sobic.005G185150, Sobic.006G267200, Sobic.010G200800, Sobic.008G067700, Sobic.003G273500, Sobic.004G358600, Sobic.008G114700, Sobic.006G177100, Sobic.003G167825, Sobic.005G114900, Sobic.008G042100, Sobic.008G059566, Sobic.001G442800, Sobic.003G379100, Sobic.004G067400, Sobic.004G092800, Sobic.002G177000, Sobic.009G226600, Sobic.001G078800, Sobic.009G203800, Sobic.005G048900,
Sobic.003G041500, Sobic.006G225100, Sobic.001G250000, Sobic.002G031600, Sobic.001G014100, Sobic.006G168100, Sobic.010G021500, Sobic.001G043500, Sobic.001G168800, Sobic.010G092100, Sobic.003G033400, Sobic.008G112300, Sobic.008G192900, Sobic.003G441301, Sobic.003G231600, Sobic.008G165000, Sobic.005G114500, Sobic.008G030200, Sobic.003G300250, Sobic.001G185800, Sobic.002G219900, Sobic.010G045966, Sobic.K032900, Sobic.001G085500, Sobic.006G117500,
Sobic.001G282000, Sobic.001G442700, Sobic.004G215800, Sobic.008G171000, Sobic.006G182100, Sobic.009G230600, Sobic.009G037050, Sobic.008G152300, Sobic.010G077650, Sobic.002G431200, Sobic.006G050900, Sobic.006G234200, Sobic.005G090800, Sobic.006G278800, Sobic.004G034400, Sobic.004G251500, Sobic.001G066700, Sobic.001G354400, Sobic.002G300600, Sobic.004G053000, Sobic.001G508800, Sobic.006G276300, Sobic.006G016600, Sobic.002G298100, Sobic.003G151200,
Sobic.007G168300, Sobic.004G094400, Sobic.008G149300, Sobic.003G428700, Sobic.001G284400, Sobic.004G216400, Sobic.002G031800, Sobic.007G055900, Sobic.010G042900, Sobic.006G250800, Sobic.003G322200, Sobic.003G332200, Sobic.007G103666, Sobic.002G279700, Sobic.010G249000, Sobic.009G246200, Sobic.002G179100, Sobic.002G249101, Sobic.003G386100, Sobic.003G159450, Sobic.002G004400, Sobic.010G060600, Sobic.007G218800, Sobic.010G205900, Sobic.003G360800,
Sobic.005G151200, Sobic.002G148700, Sobic.001G305350, Sobic.005G049475, Sobic.010G251900, Sobic.003G010900, Sobic.009G078000, Sobic.001G260701, Sobic.001G015400, Sobic.006G069000, Sobic.001G261533, Sobic.003G125751, Sobic.003G424200, Sobic.003G310800, Sobic.002G001000, Sobic.004G024000, Sobic.002G065600, Sobic.009G061100, Sobic.009G019301, Sobic.001G507300, Sobic.005G139700, Sobic.004G181100, Sobic.003G185000, Sobic.008G027500, Sobic.008G054700,
Sobic.002G224700, Sobic.009G013900, Sobic.006G201100, Sobic.001G476201, Sobic.001G221200, Sobic.004G147200, Sobic.004G098650, Sobic.006G031000, Sobic.006G022301, Sobic.001G149600, Sobic.002G128400, Sobic.008G112500, Sobic.003G393100, Sobic.006G011100, Sobic.009G142500, Sobic.006G083000, Sobic.002G387800, Sobic.001G012300, Sobic.006G242000, Sobic.001G335400, Sobic.002G071100, Sobic.010G267700, Sobic.001G079000, Sobic.002G209500, Sobic.006G199800,
Sobic.010G175900, Sobic.001G479100, Sobic.005G008301, Sobic.004G096700, Sobic.001G177500, Sobic.008G164800, Sobic.006G278200, Sobic.010G057500, Sobic.001G149800, Sobic.001G351000, Sobic.009G005900, Sobic.003G068600, Sobic.007G033700, Sobic.010G215000, Sobic.007G092000, Sobic.009G070700, Sobic.003G037300, Sobic.009G216200, Sobic.002G004000, Sobic.002G379400, Sobic.001G388600, Sobic.003G278200, Sobic.001G482200, Sobic.008G084800, Sobic.010G276850,
Sobic.002G152900, Sobic.001G175600, Sobic.006G000700, Sobic.001G437400, Sobic.003G102200, Sobic.001G243666, Sobic.002G169400, Sobic.002G228800, Sobic.001G085000, Sobic.005G151300, Sobic.005G099600, Sobic.002G166900, Sobic.007G207500, Sobic.006G058400, Sobic.004G318900, Sobic.008G180400, Sobic.002G379750, Sobic.001G346000, Sobic.004G282500, Sobic.001G171100, Sobic.005G155100, Sobic.003G416300, Sobic.001G235332, Sobic.002G377000, Sobic.007G118000,
Sobic.003G170032, Sobic.006G041800, Sobic.008G088839, Sobic.001G355850, Sobic.005G068500, Sobic.007G022100, Sobic.006G102300, Sobic.009G240900, Sobic.006G138400, Sobic.002G016100, Sobic.003G341300, Sobic.003G302800, Sobic.003G043700, Sobic.001G129800, Sobic.004G142900, Sobic.001G380100, Sobic.001G092500, Sobic.009G211000, Sobic.010G011700, Sobic.005G159100, Sobic.003G418766, Sobic.003G070700, Sobic.008G135300, Sobic.006G245900, Sobic.005G146800,
Sobic.009G033700, Sobic.002G004700, Sobic.008G172300, Sobic.006G027700, Sobic.010G230700, Sobic.003G156000, Sobic.001G327800, Sobic.001G220250, Sobic.003G169500, Sobic.005G102451, Sobic.007G067616, Sobic.006G274833, Sobic.002G005600, Sobic.004G304100, Sobic.001G257700, Sobic.006G126900, Sobic.009G138200, Sobic.002G430000, Sobic.004G058500, Sobic.007G101300, Sobic.010G169300, Sobic.009G114200, Sobic.002G198100, Sobic.010G178300, Sobic.003G210400,
Sobic.003G424800, Sobic.003G202300, Sobic.006G074150, Sobic.004G226900, Sobic.007G010100, Sobic.002G279900, Sobic.004G006500, Sobic.005G186700, Sobic.003G038600, Sobic.010G082700, Sobic.001G004500, Sobic.009G166801, Sobic.001G158200, Sobic.003G213900, Sobic.007G016600, Sobic.008G172200, Sobic.006G040900, Sobic.003G280800, Sobic.007G097201, Sobic.002G249800, Sobic.002G415300, Sobic.008G142700, Sobic.002G120200, Sobic.010G003100, Sobic.001G344700,
Sobic.005G033900, Sobic.002G246400, Sobic.006G130600, Sobic.004G089400, Sobic.002G275500, Sobic.006G088450, Sobic.005G084300, Sobic.010G074100, Sobic.001G370300, Sobic.007G041100, Sobic.001G157400, Sobic.004G348600, Sobic.004G238500, Sobic.006G195700, Sobic.009G210200, Sobic.002G381900, Sobic.010G153600, Sobic.006G132100, Sobic.002G362800, Sobic.003G254900, Sobic.003G440300, Sobic.008G002400, Sobic.006G117900, Sobic.005G103200, Sobic.K007500,
Sobic.002G428700, Sobic.003G229650, Sobic.002G159300, Sobic.010G248000, Sobic.001G049500, Sobic.002G071850, Sobic.006G258300, Sobic.008G027000, Sobic.004G344200, Sobic.001G543800, Sobic.005G130900, Sobic.004G236550, Sobic.003G440700, Sobic.005G165850, Sobic.004G287900, Sobic.008G149100, Sobic.005G059900, Sobic.003G153150, Sobic.006G102400, Sobic.001G245200, Sobic.010G125500, Sobic.002G160200, Sobic.003G315500, Sobic.007G011100, Sobic.001G261408,
Sobic.002G000800, Sobic.003G205200, Sobic.004G048700, Sobic.004G326800, Sobic.010G077300, Sobic.001G432800, Sobic.001G254200, Sobic.007G008900, Sobic.004G118500, Sobic.001G267500, Sobic.002G224000, Sobic.006G265300, Sobic.001G328000, Sobic.001G377900, Sobic.001G011600, Sobic.010G254000, Sobic.002G176700, Sobic.001G199900, Sobic.004G312300, Sobic.008G047200, Sobic.003G203800, Sobic.003G195700, Sobic.003G166875, Sobic.004G202100, Sobic.004G082800,
Sobic.005G116900, Sobic.002G084500, Sobic.004G142000, Sobic.004G142700, Sobic.002G428501, Sobic.003G016700, Sobic.001G421400, Sobic.009G111600, Sobic.001G475800, Sobic.010G178000, Sobic.009G044800, Sobic.003G154800, Sobic.008G088872, Sobic.002G089400, Sobic.010G092400, Sobic.002G192101, Sobic.004G099400, Sobic.003G315700, Sobic.005G096300, Sobic.001G244100, Sobic.001G409800, Sobic.010G172900, Sobic.001G012600, Sobic.002G035900, Sobic.002G356400,
Sobic.007G053800, Sobic.009G036200, Sobic.004G289700, Sobic.006G091100, Sobic.K001800, Sobic.003G413500, Sobic.001G516100, Sobic.009G124000, Sobic.004G314100, Sobic.010G069500, Sobic.003G200700, Sobic.007G209500, Sobic.004G302900, Sobic.003G222000, Sobic.005G230900, Sobic.001G281100, Sobic.001G421900, Sobic.004G353650, Sobic.002G285375, Sobic.008G066900, Sobic.010G222800, Sobic.008G044100, Sobic.002G150100, Sobic.010G016400, Sobic.006G013700,
Sobic.004G236300, Sobic.008G061100, Sobic.006G167850, Sobic.006G183100, Sobic.004G242250, Sobic.007G176800, Sobic.009G150700, Sobic.001G429600, Sobic.004G141000, Sobic.003G105700, Sobic.002G313900, Sobic.002G336800, Sobic.002G016500, Sobic.004G194900, Sobic.001G294500, Sobic.010G015500, Sobic.009G162200, Sobic.005G014950, Sobic.003G070800, Sobic.007G043000, Sobic.003G028900, Sobic.004G177600, Sobic.001G022000, Sobic.004G194500, Sobic.007G134140,
Sobic.009G155900, Sobic.001G018000, Sobic.009G246500, Sobic.003G153500, Sobic.002G048800, Sobic.001G117701, Sobic.009G127500, Sobic.003G259200, Sobic.003G028000, Sobic.003G414500, Sobic.002G206400, Sobic.004G047800, Sobic.009G226100, Sobic.003G194500, Sobic.001G528300, Sobic.001G174200, Sobic.005G071300, Sobic.003G102600, Sobic.005G057750, Sobic.003G379500, Sobic.010G158700, Sobic.004G151800, Sobic.005G164700, Sobic.003G405000, Sobic.001G475900
